IMP biosynthesis via de novo pathway in Aeoliella mucimassa

Class: Purine metabolism. Proteins placed by automatic annotation (unreviewed entries).

Sub-pathway: IMP from 5-formamido-1-(5-phospho-D-ribosyl)imidazole-4-carboxamide
Step 1 of 1: IMP cyclohydrolase (EC 3.5.4.10); phosphoribosylaminoimidazolecarboxamide formyltransferase (EC 2.1.2.3). Genes: purH (Pan181_42910, A0A518ATN9)
  IMP + H2O = 5-formamido-1-(5-phospho-D-ribosyl)imidazole-4-carboxamide [RHEA:18445]
  (6R)-10-formyltetrahydrofolate + 5-amino-1-(5-phospho-beta-D-ribosyl)imidazole-4-carboxamide = 5-formamido-1-(5-phospho-D-ribosyl)imidazole-4-carboxamide + (6S)-5,6,7,8-tetrahydrofolate [RHEA:22192]

Sub-pathway: N(1)-(5-phospho-D-ribosyl)glycinamide from 5-phospho-alpha-D-ribose 1-diphosphate
Step 1 of 2: amidophosphoribosyltransferase (EC 2.4.2.14). Genes: purF (Pan181_48220, A0A518AV42)
  5-phospho-beta-D-ribosylamine + L-glutamate + diphosphate = 5-phospho-alpha-D-ribose 1-diphosphate + L-glutamine + H2O [RHEA:14905]
Step 2 of 2: phosphoribosylamine--glycine ligase (EC 6.3.4.13). Genes: purD (Pan181_21650, A0A518AMM4)
  5-phospho-beta-D-ribosylamine + glycine + ATP = N(1)-(5-phospho-beta-D-ribosyl)glycinamide + ADP + phosphate + H(+) [RHEA:17453]

Sub-pathway: N(2)-formyl-N(1)-(5-phospho-D-ribosyl)glycinamide from N(1)-(5-phospho-D-ribosyl)glycinamide (10-formyl THF route)
Step 1 of 1: phosphoribosylglycinamide formyltransferase 1 (EC 2.1.2.2). Genes: purN (Pan181_11000, A0A518AJL9)
  N(1)-(5-phospho-beta-D-ribosyl)glycinamide + (6R)-10-formyltetrahydrofolate = N(2)-formyl-N(1)-(5-phospho-beta-D-ribosyl)glycinamide + (6S)-5,6,7,8-tetrahydrofolate + H(+) [RHEA:15053]

Sub-pathway: 5-amino-1-(5-phospho-D-ribosyl)imidazole from N(2)-formyl-N(1)-(5-phospho-D-ribosyl)glycinamide
Step 1 of 2: phosphoribosylformylglycinamidine synthase (EC 6.3.5.3). Genes: purL (Pan181_40060, A0A518ASU0)
  N(2)-formyl-N(1)-(5-phospho-beta-D-ribosyl)glycinamide + L-glutamine + ATP + H2O = 2-formamido-N(1)-(5-O-phospho-beta-D-ribosyl)acetamidine + L-glutamate + ADP + phosphate + H(+) [RHEA:17129]
Step 2 of 2: phosphoribosylformylglycinamidine cyclo-ligase (EC 6.3.3.1). Genes: purM (Pan181_41690, A0A518AT91)
  2-formamido-N(1)-(5-O-phospho-beta-D-ribosyl)acetamidine + ATP = 5-amino-1-(5-phospho-beta-D-ribosyl)imidazole + ADP + phosphate + H(+) [RHEA:23032]

Sub-pathway: 5-amino-1-(5-phospho-D-ribosyl)imidazole-4-carboxylate from 5-amino-1-(5-phospho-D-ribosyl)imidazole (N5-CAIR route)
Step 1 of 2: 5-(carboxyamino)imidazole ribonucleotide synthase (EC 6.3.4.18). Genes: purK (Pan181_42970, A0A518ATM1)
  5-amino-1-(5-phospho-beta-D-ribosyl)imidazole + hydrogencarbonate + ATP = 5-carboxyamino-1-(5-phospho-D-ribosyl)imidazole + ADP + phosphate + 2 H(+) [RHEA:19317]
Step 2 of 2: 5-(carboxyamino)imidazole ribonucleotide mutase (EC 5.4.99.18). Genes: purE_2 (Pan181_53690, A0A518AWM9)
  5-carboxyamino-1-(5-phospho-D-ribosyl)imidazole + H(+) = 5-amino-1-(5-phospho-D-ribosyl)imidazole-4-carboxylate [RHEA:13193]

Sub-pathway: 5-amino-1-(5-phospho-D-ribosyl)imidazole-4-carboxamide from 5-amino-1-(5-phospho-D-ribosyl)imidazole-4-carboxylate
Step 1 of 2: phosphoribosylaminoimidazolesuccinocarboxamide synthase (EC 6.3.2.6). Genes: purC (Pan181_13730, A0A518AKC2)
  5-amino-1-(5-phospho-D-ribosyl)imidazole-4-carboxylate + L-aspartate + ATP = (2S)-2-[5-amino-1-(5-phospho-beta-D-ribosyl)imidazole-4-carboxamido]succinate + ADP + phosphate + 2 H(+) [RHEA:22628]
Step 2 of 2: adenylosuccinate lyase (EC 4.3.2.2). Genes: purB (Pan181_15250, A0A518AKW3)
  (2S)-2-[5-amino-1-(5-phospho-beta-D-ribosyl)imidazole-4-carboxamido]succinate = 5-amino-1-(5-phospho-beta-D-ribosyl)imidazole-4-carboxamide + fumarate [RHEA:23920]
  N(6)-(1,2-dicarboxyethyl)-AMP = fumarate + AMP [RHEA:16853]
